Pathway: Mycolic acid biosynthesis - Cellulomonas gilvus
KEGG pathway cga00074
Organism: Cellulomonas gilvus (Prokaryotes > Bacteria > Actinomycetota > Cellulomonas)
Projected from a reference pathway through KEGG orthologs, so not all of it need apply to this organism.
Only part of this genome's gene assignments is listed here.
Class: Metabolism > Lipid metabolism

Reactions
- Acetyl-CoA => Malonyl-CoA. ATP + Acetyl-CoA + HCO3- <=> ADP + Orthophosphate + Malonyl-CoA (R00742, EC 6.4.1.2). Catalysed by acetyl-CoA/propionyl-CoA/long-chain acyl-CoA carboxylase, biotin carboxylase, biotin carboxyl carrier protein: Celgi_2501.
- Malonyl-CoA + Acyl-carrier protein => Malonyl-[acyl-carrier protein]. Malonyl-CoA + Acyl-carrier protein <=> CoA + Malonyl-[acyl-carrier protein] (R01626, EC 2.3.1.39). Catalysed by [acyl-carrier-protein] S-malonyltransferase: Celgi_1357.
- Long-chain trans-2-enoyl-[acyl-carrier protein] => Long-chain acyl-[acyl-carrier protein]. Long-chain acyl-[acyl-carrier protein] + NAD+ <=> Long-chain trans-2-enoyl-[acyl-carrier protein] + NADH + H+ (R13261, EC 1.3.1.118). Catalysed by meromycolic acid enoyl-[acyl-carrier protein] reductase: Celgi_1904.
- Very-long-chain trans-2-enoyl-[acyl-carrier protein] => Very-long-chain acyl-[acyl-carrier protein]. Very-long-chain acyl-[acyl-carrier protein] + NAD+ <=> Very-long-chain trans-2-enoyl-[acyl-carrier protein] + NADH + H+ (R13265, EC 1.3.1.118). Catalysed by meromycolic acid enoyl-[acyl-carrier protein] reductase: Celgi_1904.
- Ultra-long-chain mono-unsaturated trans-2-enoyl-[acyl-carrier protein] => Ultra-long-chain mono-unsaturated acyl-[acyl-carrier protein]. Ultra-long-chain mono-unsaturated acyl-[acyl-carrier protein] + NAD+ <=> Ultra-long-chain mono-unsaturated trans-2-enoyl-[acyl-carrier protein] + NADH + H+ (R13269, EC 1.3.1.118). Catalysed by meromycolic acid enoyl-[acyl-carrier protein] reductase: Celgi_1904.
- Ultra-long-chain di-unsaturated trans-2-enoyl-[acyl-carrier protein] => Ultra-long-chain di-unsaturated acyl-[acyl-carrier protein]. Ultra-long-chain di-unsaturated acyl-[acyl-carrier protein] + NAD+ <=> Ultra-long-chain di-unsaturated trans-2-enoyl-[acyl-carrier protein] + NADH + H+ (R13273, EC 1.3.1.118). Catalysed by meromycolic acid enoyl-[acyl-carrier protein] reductase: Celgi_1904.
- Very-long-chain acyl-CoA => Very-long-chain alpha-carboxyacyl-CoA. ATP + Very-long-chain acyl-CoA + HCO3- <=> ADP + Orthophosphate + Very-long-chain alpha-carboxyacyl-CoA (R13256, EC 6.4.1.-). Catalysed by acetyl-CoA/propionyl-CoA/long-chain acyl-CoA carboxylase, biotin carboxylase, biotin carboxyl carrier protein: Celgi_2501; propionyl-CoA/long-chain acyl-CoA carboxylase carboxyl transferase subunit: Celgi_2495.
- Apo-[acyl-carrier protein] => Acyl-carrier protein. CoA + Apo-[acyl-carrier protein] <=> Adenosine 3',5'-bisphosphate + Acyl-carrier protein (R01625, EC 2.7.8.7). Catalysed by holo-[acyl-carrier protein] synthase: Celgi_0864.
